Mitochondrial protein import

Organism: Xenopus tropicalis
Source: Reactome R-XTR-1268020; GO: protein localization to mitochondrion (GO:0070585)

Inferred computationally, by protein orthology, from the curated human pathway; names of forms and residue numbers follow that pathway's proteins.

References, PMID: 17696772, 28301740, 18174896, 19767391, 28765093, 20100523, 17996737, 19453276, 20214493, 19720617, 17998403

Parent pathway: Protein localization

Steps:

1. PITRM1 proteolyzes mitochondrial targeting peptides (presequences)
Inputs: Mitochondrial targeting presequences
Takes place in: mitochondrial matrix
Catalysed by: PITRM1, metallopeptidase activity
Where:
  Mitochondrial targeting presequences = any of OTC(1-32), FXN(1-41), HSCB(1-29), HSPD1(1-26)
References, PMID: 16849325, 26697887, 23041349, 19962426, 21750375

Participating genes (5): fxn, hscb, hspd1, otc, pitrm1